Organism: Mus musculus
Category: Protein Pathway
Propagated by homology from SMP0119304

## Reactions and transport
1. Adenosine triphosphate + tRNA(Tyr) + L-Tyrosine => Adenosine monophosphate + L-Tyrosyl-tRNA(Tyr) + Pyrophosphate; catalysed by Tyrosine--tRNA ligase, cytoplasmic (Yars1); EC 6.1.1.1; in Cytoplasm
2. Large 60S Ribosomal Subunit (Mus musculus)_Small 40S Ribosomal Subunit (Mus musculus)_mRNA (Rps14, Rps3, Rps8, Rpsa, Rps27, Rps15a, Rps10, Rps4x, Rps23, Rps9, Rps16, Rps21, Rps12, Rps25, Rps6, Rps19, Rps2, Rps18, Rack1, Rps7, Fau, Rps3a1, Rps11, Rps15, Rps28, Rps17, Rps5, Rps24, Rps29, Rps20, Rps26, Rps13, Rpl13a, Uba52, Rpl18, Rplp2, Rpl27, Rpl31, Rplp0, Rpl34, Rpl8, Rpl21, Rpl37, Rpl26, Rpl10a, Rpl5, Rpl36a, Rpl4, Rpl18a, Rpl35a, Rpl7a, Rpl22, Rpl38, Rpl11, Rpl29, Rpl23, Rplp1, Rpl14, Rpl9, Rpl27a, Rpl30, Rpl12, Rpl39, Rpl24, Rpl19, Rpl36, Rpl7, Rpl13, Rpl32, Rpl41, Rpl6, Rpl3, Rpl17, Rpl28, Rpl37a, Rpl15, Rpl10, Rpl23a, Rpl35) + L-Tyrosyl-tRNA(Tyr) => L-Tyrosyl-tRNA(Tyr)_Large 60S Ribosomal Subunit (Mus musculus)_Small 40S Ribosomal Subunit (Mus musculus)_mRNA (Rps14, Rps3, Rps8, Rpsa, Rps27, Rps15a, Rps10, Rps4x, Rps23, Rps9, Rps16, Rps21, Rps12, Rps25, Rps6, Rps19, Rps2, Rps18, Rack1, Rps7, Fau, Rps3a1, Rps11, Rps15, Rps28, Rps17, Rps5, Rps24, Rps29, Rps20, Rps26, Rps13, Rpl13a, Uba52, Rpl18, Rplp2, Rpl27, Rpl31, Rplp0, Rpl34, Rpl8, Rpl21, Rpl37, Rpl26, Rpl10a, Rpl5, Rpl36a, Rpl4, Rpl18a, Rpl35a, Rpl7a, Rpl22, Rpl38, Rpl11, Rpl29, Rpl23, Rplp1, Rpl14, Rpl9, Rpl27a, Rpl30, Rpl12, Rpl39, Rpl24, Rpl19, Rpl36, Rpl7, Rpl13, Rpl32, Rpl41, Rpl6, Rpl3, Rpl17, Rpl28, Rpl37a, Rpl15, Rpl10, Rpl23a, Rpl35); in Cytoplasm

## Linked pathways
Tyrosine Metabolism (SMP0063684) via L-Tyrosine

## Proteins
60S ribosomal protein L14 (Rpl14, Q9CR57); 60S ribosomal protein L15 (Rpl15, Q9CZM2); 60S ribosomal protein L13 (Rpl13, P47963); 60S ribosomal protein L13a (Rpl13a, P19253); 60S ribosomal protein L18a (Rpl18a, P62717); 60S ribosomal protein L17 (Rpl17, Q9CPR4); 60S ribosomal protein L12 (Rpl12, P35979); 60S ribosomal protein L11 (Rpl11, Q9CXW4); 60S ribosomal protein L10 (Rpl10, Q6ZWV3); 60S ribosomal protein L10a (Rpl10a, P53026); 60S ribosomal protein L27a (Rpl27a, P14115); 60S ribosomal protein L26 (Rpl26, P61255); 60S ribosomal protein L24 (Rpl24, Q8BP67); 60S ribosomal protein L23 (Rpl23, P62830); 60S ribosomal protein L27 (Rpl27, P61358); 60S ribosomal protein L18 (Rpl18, P35980); 60S ribosomal protein L23a (Rpl23a, P62751); 60S ribosomal protein L22 (Rpl22, P67984); 60S ribosomal protein L21 (Rpl21, O09167); 60S ribosomal protein L19 (Rpl19, P84099); 60S ribosomal protein L36 (Rpl36, P47964); 60S ribosomal protein L36a (Rpl36a, P83882); 60S ribosomal protein L35 (Rpl35, Q6ZWV7); 60S ribosomal protein L35a (Rpl35a, O55142); 60S ribosomal protein L29 (Rpl29, P47915); 60S ribosomal protein L28 (Rpl28, P41105); 60S ribosomal protein L34 (Rpl34, Q9D1R9); 60S ribosomal protein L32 (Rpl32, P62911); 60S ribosomal protein L31 (Rpl31, P62900); 60S ribosomal protein L30 (Rpl30, P62889); 60S acidic ribosomal protein P1 (Rplp1, P47955); 60S acidic ribosomal protein P0 (Rplp0, P14869); 60S ribosomal protein L41 (Rpl41, P62947); 60S ribosomal protein L37 (Rpl37, Q9D823); 60S ribosomal protein L37a (Rpl37a, P61514); Ubiquitin-60S ribosomal protein L40 (Uba52, P62984); 60S ribosomal protein L39 (Rpl39, P62892); 60S ribosomal protein L38 (Rpl38, Q9JJI8); Tyrosine--tRNA ligase, cytoplasmic (Yars1, Q91WQ3); 60S ribosomal protein L7a (Rpl7a, P12970); 60S ribosomal protein L6 (Rpl6, P47911); 60S ribosomal protein L5 (Rpl5, P47962); 60S ribosomal protein L9 (Rpl9, P51410); 60S ribosomal protein L8 (Rpl8, P62918); 60S ribosomal protein L7 (Rpl7, P14148); 60S ribosomal protein L4 (Rpl4, Q9D8E6); 60S ribosomal protein L3 (Rpl3, P27659); 40S ribosomal protein S8 (Rps8, P62242); 40S ribosomal protein S7 (Rps7, P62082); 40S ribosomal protein S3a (Rps3a1, P97351); 40S ribosomal protein S3 (Rps3, P62908); 40S ribosomal protein S2 (Rps2, P25444); 60S acidic ribosomal protein P2 (Rplp2, P99027); 40S ribosomal protein S6 (Rps6, P62754); 40S ribosomal protein S5 (Rps5, P97461); 40S ribosomal protein S4, X isoform (Rps4x, P62702); 40S ribosomal protein S17 (Rps17, P63276); 40S ribosomal protein S13 (Rps13, P62301); 40S ribosomal protein S12 (Rps12, P63323); 40S ribosomal protein S11 (Rps11, P62281); 40S ribosomal protein S10 (Rps10, P63325); 40S ribosomal protein S16 (Rps16, P14131); 40S ribosomal protein S15a (Rps15a, P62245); 40S ribosomal protein S15 (Rps15, P62843); 40S ribosomal protein S14 (Rps14, P62264); 40S ribosomal protein S9 (Rps9, Q6ZWN5); 40S ribosomal protein S24 (Rps24, P62849); 40S ribosomal protein S23 (Rps23, P62267); 40S ribosomal protein S21 (Rps21, Q9CQR2); 40S ribosomal protein S20 (Rps20, P60867); 40S ribosomal protein S28 (Rps28, P62858); 40S ribosomal protein S27 (Rps27, Q6ZWU9); 40S ribosomal protein S26 (Rps26, P62855); 40S ribosomal protein S25 (Rps25, P62852); 40S ribosomal protein S19 (Rps19, Q9CZX8); 40S ribosomal protein S18 (Rps18, P62270); Receptor of activated protein C kinase 1 (Rack1, P68040); 40S ribosomal protein SA (Rpsa, P14206); 40S ribosomal protein S30 (Fau, P62862); 40S ribosomal protein S29 (Rps29, P62274)

## Metabolites
Adenosine monophosphate; Adenosine triphosphate; L-Tyrosine; Pyrophosphate

## Summary
Protein synthesis is an essential life process that builds the important large amino acid macromolecules that function as enzymes, antibodies, and cellular structural components. Although synthesis begins with the transcription of DNA into RNA, this pathway depicts the reactions that occur during translation. Transcribed messenger RNA (mRNA), which contains the genetic code to direct protein synthesis, is transported out of the nucleus and becomes bound to ribosomes in the cytoplasm or endoplasmic reticulum. The amino acids required to assemble polypeptide chains are delivered to the ribosomes using transfer RNA (tRNA). Each tRNA molecule has both a binding site for a specific amino acid and a three-nucleotide sequence called the anticodon that forms three complementary base pairs with an mRNA codon. Charging or loading the appropriate amino acid onto its tRNA is carried out by an aminoacyl-tRNA synthetase (aaRS or ARS), also called tRNA-ligase. This enzyme catalyzes the esterification of an amino acid to one of all its compatible tRNAs to form an aminoacyl-tRNA. Each of the twenty amino acids has a corresponding aa-tRNA made by a specific aminoacyl-tRNA synthetase. Ribosomes match the anticodons of the charged tRNA molecules with successive codons of the mRNA. After a match is found, the ribosome transfers the amino acid from the matching tRNA onto the growing peptide chain via a reaction termed peptide condensation, and the tRNAs, no longer carrying amino acids, are released.

## References
PMID 16141072, PMID 15489334, PMID 21183079

Pathway: Protein Synthesis: Tyrosine (SMP0119324, PW120547)